Pentose and glucuronate interconversion in Spirosoma rhododendri

Class: Carbohydrate metabolism. Proteins placed by automatic annotation (unreviewed entries).

Member: mannonate dehydratase (EC 4.2.1.8). Genes: uxuA (HH216_10405, A0A7L5DNM7), uxuA (HH216_23180, A0A7L5DZR1)
  D-mannonate = 2-dehydro-3-deoxy-D-gluconate + H2O [RHEA:20097]
Member: glucuronate isomerase (EC 5.3.1.12). Genes: uxaC (HH216_10410, A0A7L5DK09)
  aldehydo-D-galacturonate = keto-D-tagaturonate [RHEA:27702]
  D-glucuronate = D-fructuronate [RHEA:13049]
